Threonine and Lysine Metabolism in Mesoplasma florum L1 L1 ATCC 33453
Subsystem of EMBL GEMs Mesoplasma florum L1 L1 ATCC 33453, a genome-scale metabolic model of Mesoplasma florum L1 L1 ATCC 33453. It holds 5 reactions and 1 gene.
The model file names no subsystems; reactions are grouped by the subsystem or pathway that their identifiers have in BiGG, VMH, KEGG or MetaCyc, so a group may be only a fragment of its pathway.

1. Aspartate-semialdehyde dehydrogenase, EC 1.2.1.11
   L-Aspartate 4-semialdehyde + NADP+ + Phosphate <=> 4-Phospho-L-aspartate + H+ + NADPH  (cytosol)

2. Aspartate kinase, EC 2.7.2.4
   L-Aspartate + ATP <=> 4-Phospho-L-aspartate + ADP  (cytosol)

3. Succinyl-diaminopimelate desuccinylase, EC 3.5.1.18
   H2O + N-Succinyl-LL-2,6-diaminoheptanedioate => LL-2,6-Diaminoheptanedioate + Succinate  (cytosol)
   Genes: YP_053680.1

4. Succinyldiaminopimelate transaminase, EC 2.6.1.17
   2-Oxoglutarate + N-Succinyl-LL-2,6-diaminoheptanedioate <=> L-Glutamate + N-Succinyl-2-L-amino-6-oxoheptanedioate  (cytosol)

5. Tetrahydrodipicolinate succinylase, EC 2.3.1.117
   H2O + Succinyl-CoA + 2,3,4,5-Tetrahydrodipicolinate => CoA + N-Succinyl-2-L-amino-6-oxoheptanedioate  (cytosol)